Organism: Amborella trichopoda
Source: MapMan bin assignment (PLAZA 5.0)

Component (1):
ATR1128G039

Regulator component (2):
ATR0737G178, ATR1093G042

MapMan bin: Protein homeostasis > ubiquitin-proteasome system > ubiquitin-fold protein conjugation > Cullin-based ubiquitylation complexes > CUL4-DDB1 E3 ubiquitin ligase complexes > substrate adaptor activities > COP1-SPA substrate adaptor subcomplex
Identifier: 19.2.2.8.3.4.4
Parent bin: Protein homeostasis > ubiquitin-proteasome system > ubiquitin-fold protein conjugation > Cullin-based ubiquitylation complexes > CUL4-DDB1 E3 ubiquitin ligase complexes > substrate adaptor activities
Child terms with annotated genes: Protein homeostasis > ubiquitin-proteasome system > ubiquitin-fold protein conjugation > Cullin-based ubiquitylation complexes > CUL4-DDB1 E3 ubiquitin ligase complexes > substrate adaptor activities > COP1-SPA substrate adaptor subcomplex > component COP1 (1); Protein homeostasis > ubiquitin-proteasome system > ubiquitin-fold protein conjugation > Cullin-based ubiquitylation complexes > CUL4-DDB1 E3 ubiquitin ligase complexes > substrate adaptor activities > COP1-SPA substrate adaptor subcomplex > regulator component SPA (2)
